Pathway: Arachidonic acid metabolism - Neodiprion pinetum (white pine sawfly)
KEGG pathway npt00590
Organism: Neodiprion pinetum (white pine sawfly) (Eukaryotes > Animals > Insects > Hymenoptera)
Genes are placed on KEGG's reference pathway by orthology. The organism may not use every step.
Class: Metabolism > Lipid metabolism

Reactions
  Phosphatidylcholine <=> Arachidonate. Phosphatidylcholine + H2O <=> 1-Acyl-sn-glycero-3-phosphocholine + Arachidonate (R01317, EC 3.1.1.4). Catalysed by secretory phospholipase A2: GXIVsPLA2 (124215012), 124215522, 124216299, 124224972; calcium-independent phospholipase A2: 124219816, iPLA2-VIA (124219818).
  Prostaglandin F2alpha => 15-Keto-prostaglandin F2alpha. Prostaglandin F2alpha + NAD+ <=> 15-Keto-prostaglandin F2alpha + NADH + H+ (R02683, EC 1.1.1.141). Catalysed by 15-hydroxyprostaglandin dehydrogenase (NAD): 124215015, 124222824, 124223559, 124223561, 124223562, 124223563, 124223852.
  Prostaglandin H2 <=> Prostaglandin E2 (R02265, EC 5.3.99.3). Catalysed by microsomal prostaglandin-E synthase 2: Su(P) (124213298); cytosolic prostaglandin-E synthase: p23 (124218234).
  Prostaglandin E2 => (5Z,13E)-11alpha-Hydroxy-9,15-dioxoprost-5,13-dienoate. Prostaglandin E2 + NAD+ <=> (5Z,13E)-11alpha-Hydroxy-9,15-dioxoprost-5,13-dienoate + NADH + H+ (R02580, EC 1.1.1.141). Catalysed by 15-hydroxyprostaglandin dehydrogenase (NAD): 124215015, 124222824, 124223559, 124223561, 124223562, 124223563, 124223852.
  (5Z,13E)-11alpha-Hydroxy-9,15-dioxoprost-5,13-dienoate => (5Z)-11alpha-Hydroxy-9,15-dioxoprostanoate. (5Z)-11alpha-Hydroxy-9,15-dioxoprostanoate + NAD+ <=> (5Z,13E)-11alpha-Hydroxy-9,15-dioxoprost-5,13-dienoate + NADH + H+ (R04556, EC 1.3.1.48). Catalysed by prostaglandin reductase 1: 124217673, 124217677, 124217678, 124217679, 124217680.
  (5Z,13E)-11alpha-Hydroxy-9,15-dioxoprost-5,13-dienoate => (5Z)-11alpha-Hydroxy-9,15-dioxoprostanoate. (5Z)-11alpha-Hydroxy-9,15-dioxoprostanoate + NADP+ <=> (5Z,13E)-11alpha-Hydroxy-9,15-dioxoprost-5,13-dienoate + NADPH + H+ (R04557, EC 1.3.1.48). Catalysed by prostaglandin reductase 1: 124217673, 124217677, 124217678, 124217679, 124217680.
  Prostaglandin E2 => Prostaglandin F2alpha. Prostaglandin F2alpha + NADP+ <=> Prostaglandin E2 + NADPH + H+ (R02581, EC 1.1.1.184, 1.1.1.189). Catalysed by carbonyl reductase 1: 124223802, 124223803, 124223806, 124223807.
  Prostaglandin H2 <=> Prostaglandin D2 (R02266, EC 5.3.99.2). Catalysed by prostaglandin-H2 D-isomerase / glutathione transferase: 124218980, 124218981, 124222183, 124222200, 124222211.
  Prostaglandin H2 => Prostaglandin F2alpha. Thioredoxin + Prostaglandin H2 <=> Thioredoxin disulfide + Prostaglandin F2alpha (R09506, EC 1.11.1.20). Catalysed by prostamide/prostaglandin F2alpha synthase: 124218231.
  15(S)-HPETE => (15S)-15-Hydroxy-5,8,11-cis-13-trans-eicosatetraenoate. 2 Glutathione + 15(S)-HPETE <=> Glutathione disulfide + (15S)-15-Hydroxy-5,8,11-cis-13-trans-eicosatetraenoate + H2O (R07035, EC 1.11.1.12). Catalysed by phospholipid-hydroperoxide glutathione peroxidase: 124223814.
  Leukotriene A4 => Leukotriene B4. Leukotriene A4 + H2O <=> Leukotriene B4 (R03057, EC 3.3.2.6). Catalysed by leukotriene-A4 hydrolase: 124223530.
  Leukotriene B4 => 12-Keto-leukotriene B4. Leukotriene B4 + NAD+ <=> 12-Keto-leukotriene B4 + H+ + NADH (R03863, EC 1.3.1.48). Catalysed by prostaglandin reductase 1: 124217673, 124217677, 124217678, 124217679, 124217680.
  Leukotriene B4 => 12-Keto-leukotriene B4. Leukotriene B4 + NADP+ <=> 12-Keto-leukotriene B4 + H+ + NADPH (R03864, EC 1.3.1.48). Catalysed by prostaglandin reductase 1: 124217673, 124217677, 124217678, 124217679, 124217680.
  Leukotriene C4 => Leukotriene D4. Leukotriene C4 + H2O <=> Leukotriene D4 + L-Glutamate (R09875, EC 3.4.19.14). Catalysed by gamma-glutamyltranspeptidase / glutathione hydrolase / leukotriene-C4 hydrolase: 124215260, 124218610.
  5(S)-HPETE => 5(S)-HETE. 2 Glutathione + 5(S)-HPETE <=> Glutathione disulfide + 5(S)-HETE + H2O (R07034, EC 1.11.1.12). Catalysed by phospholipid-hydroperoxide glutathione peroxidase: 124223814.
  12(S)-HPETE => 12(S)-HETE. 2 Glutathione + 12(S)-HPETE <=> Glutathione disulfide + 12(S)-HETE + H2O (R13043, EC 1.11.1.12). Catalysed by phospholipid-hydroperoxide glutathione peroxidase: 124223814.
